Organism: Medicago truncatula
Source: MapMan bin assignment (PLAZA 5.0)

Phosphatidate phosphatase (5):
Medtr1g109430, Medtr1g109400, Medtr5g005730, Medtr3g031780, Medtr7g082670

Phosphatidate phosphatase (1):
Medtr4g101420

Phosphatidate phosphatase (1):
Medtr1g066770

Phosphatidate phosphatase (2):
Medtr8g077115, Medtr8g077120

MapMan bin: Lipid metabolism > glycerolipid biosynthesis > diacylglycerol
Identifier: 5.2.2
Parent bin: Lipid metabolism > glycerolipid biosynthesis
Child terms with annotated genes: Lipid metabolism > glycerolipid biosynthesis > diacylglycerol > phosphatidate phosphatase (LPP-alpha) (5); Lipid metabolism > glycerolipid biosynthesis > diacylglycerol > phosphatidate phosphatase (LPP-beta) (1); Lipid metabolism > glycerolipid biosynthesis > diacylglycerol > phosphatidate phosphatase (LPP-gamma) (1); Lipid metabolism > glycerolipid biosynthesis > diacylglycerol > phosphatidate phosphatase (LPP-epsilon) (2)
